Nucleotide interconversion in Coprococcus eutactus ERR1022346
Subsystem of AGORA2 Coprococcus eutactus ERR1022346, a genome-scale metabolic model of Coprococcus eutactus ERR1022346, version 2.01. It holds 35 reactions and 23 genes.

1. Adenylate Kinase (ADK1), EC 2.7.4.3
   AMP + ATP ⇌ 2 ADP  (cytosol)
   Genes: ERR1022346.contigs.RAST.CDS.376

2. ADPribose Diphosphatase (ADPRDP), EC 3.6.1.13
   ADPribose + H2O → AMP + 2 H+ + alpha-D-Ribose 5-phosphate  (cytosol)
   Genes: ERR1022346.contigs.RAST.CDS.1594 or ERR1022346.contigs.RAST.CDS.918 or ERR1022346.contigs.RAST.CDS.1379

3. Adenylosuccinate Synthase (ADSS), EC 6.3.4.4
   L-aspartate + GTP + IMP → N6-(1,2-Dicarboxyethyl)-AMP + GDP + 2 H+ + phosphate  (cytosol)
   Genes: ERR1022346.contigs.RAST.CDS.1137

4. 3, 5-Bisphosphate Nucleotidase (BPNT), EC 3.1.3.7, 3.1.3.97
   H2O + adenosine 3,5-bismonophosphate(4-) → AMP + phosphate  (cytosol)

5. ATPcytidine 5-Phosphotransferase (CYTDK1), EC 2.7.1.213, 2.7.1.48
   ATP + Cytidine → ADP + CMP + H+  (cytosol)
   Genes: ERR1022346.contigs.RAST.CDS.882

6. cytidine kinase (GTP) (CYTDK2), EC 2.7.1.213, 2.7.1.48
   Cytidine + GTP → CMP + GDP + H+  (cytosol)
   Genes: ERR1022346.contigs.RAST.CDS.882

7. ITPcytidine 5-phosphotransferase (CYTDK3), EC 2.7.4.14
   Cytidine + ITP(3-) → CMP + H+ + IDP(3-)  (cytosol)
   Genes: ERR1022346.contigs.RAST.CDS.2296 or ERR1022346.contigs.RAST.CDS.2224 or ERR1022346.contigs.RAST.CDS.1622

8. Cytidylate Kinase (CMP) (CYTK1), EC 2.7.4.14, 2.7.4.25
   ATP + CMP ⇌ ADP + CDP  (cytosol)
   Genes: ERR1022346.contigs.RAST.CDS.2296 or ERR1022346.contigs.RAST.CDS.2224 or ERR1022346.contigs.RAST.CDS.1622

9. Nucleoside-Diphosphate Kinase (ATP:CDP) (NDPK3), EC 2.7.4.6
   ATP + CDP ⇌ ADP + CTP  (cytosol)

10. ribonucleoside-triphosphate reductase (CTP) (RNTR3), EC 1.17.4.2
   CTP + Reduced thioredoxin → dCTP + H2O + Oxidized thioredoxin  (cytosol)
   Genes: ERR1022346.contigs.RAST.CDS.656 or ERR1022346.contigs.RAST.CDS.563

11. Cytidylate Kinase (dCMP) (CYTK2), EC 2.7.4.13, 2.7.4.14, 2.7.4.25
   ATP + dCMP ⇌ ADP + dCDP  (cytosol)
   Genes: ERR1022346.contigs.RAST.CDS.1622 or ERR1022346.contigs.RAST.CDS.2296 or ERR1022346.contigs.RAST.CDS.2224

12. Deoxyguanylate Kinase (dGMP:ATP) (DGK1), EC 2.7.4.12, 2.7.4.13, 2.7.4.8
   ATP + dGMP ⇌ ADP + dGDP  (cytosol)
   Genes: ERR1022346.contigs.RAST.CDS.1012

13. Deoxyuridine Phosphorylase (DURIPP), EC 2.4.2.1, 2.4.2.2, 2.4.2.3, 2.4.2.4
   Deoxyuridine + phosphate ⇌ 2-Deoxy-D-ribose 1-phosphate + uracil  (cytosol)
   Genes: ERR1022346.contigs.RAST.CDS.2334

14. hypoxanthine dehydrogenase (HXAND), EC 1.17.1.4
   H2O + Hypoxanthine + NAD+ → H+ + NADH + Xanthine  (cytosol)
   Genes: ERR1022346.contigs.RAST.CDS.2570

15. Purine-Nucleoside Phosphorylase (Xanthosine) (PUNP7), EC 2.4.2.-, 2.4.2.1
   phosphate + xanthosine ⇌ alpha-D-Ribose 1-phosphate + Xanthine  (cytosol)
   Genes: ERR1022346.contigs.RAST.CDS.2334

16. Purine-Nucleoside Phosphorylase (Adenosine) (PUNP1), EC 2.4.2.1
   Adenosine + phosphate ⇌ Adenine + alpha-D-Ribose 1-phosphate  (cytosol)
   Genes: ERR1022346.contigs.RAST.CDS.2334

17. IMP Dehydrogenase (IMPD), EC 1.1.1.205
   H2O + IMP + NAD+ → H+ + NADH + Xanthosine 5-phosphate  (cytosol)
   Genes: ERR1022346.contigs.RAST.CDS.858 or ERR1022346.contigs.RAST.CDS.720

18. GMP Synthase (GMPS2), EC 6.3.5.2
   ATP + L-glutamine + H2O + Xanthosine 5-phosphate → AMP + L-glutamate + GMP + 2 H+ + Diphosphate  (cytosol)
   Genes: ERR1022346.contigs.RAST.CDS.480

19. Guanylate Kinase (GMP:ATP) (GK1), EC 2.7.4.8
   ATP + GMP ⇌ ADP + GDP  (cytosol)
   Genes: ERR1022346.contigs.RAST.CDS.1012

20. guanylate kinase (GMPdATP) (GK2), EC 2.7.4.8
   dATP + GMP ⇌ dADP + GDP  (cytosol)
   Genes: ERR1022346.contigs.RAST.CDS.1012

21. ATP:AMP Phosphotransferase Ec:2.7.4.11 (r0345)
   ATP + dAMP(2-) ⇌ ADP + dADP  (cytosol)
   Genes: ERR1022346.contigs.RAST.CDS.376

22. Nucleoside-Diphosphate Kinase (ATP:GDP) (NDPK1), EC 2.7.4.6
   ATP + GDP ⇌ ADP + GTP  (cytosol)

23. Nucleoside-Diphosphate Kinase (ATP:UDP) (NDPK2), EC 2.7.4.6
   ATP + UDP ⇌ ADP + UTP  (cytosol)

24. CTP Synthase (NH3) (CTPS1), EC 6.3.4.2
   ATP + Ammonium + UTP → ADP + CTP + 2 H+ + phosphate  (cytosol)
   Genes: ERR1022346.contigs.RAST.CDS.708

25. UTPcytidine 5-phosphotransferase (CYTDK4), EC 2.7.1.48
   Cytidine + UTP → CMP + H+ + UDP  (cytosol)
   Genes: ERR1022346.contigs.RAST.CDS.882

26. ribonucleoside-triphosphate reductase (UTP) (RNTR4), EC 1.17.4.2
   Reduced thioredoxin + UTP → dUTP + H2O + Oxidized thioredoxin  (cytosol)
   Genes: ERR1022346.contigs.RAST.CDS.656 or ERR1022346.contigs.RAST.CDS.563

27. ribonucleoside-triphosphate reductase (ATP) (RNTR1), EC 1.17.4.2
   ATP + Reduced thioredoxin → dATP + H2O + Oxidized thioredoxin  (cytosol)
   Genes: ERR1022346.contigs.RAST.CDS.656 or ERR1022346.contigs.RAST.CDS.563

28. ribonucleoside-triphosphate reductase (GTP) (RNTR2), EC 1.17.4.2
   GTP + Reduced thioredoxin → dGTP + H2O + Oxidized thioredoxin  (cytosol)
   Genes: ERR1022346.contigs.RAST.CDS.563 or ERR1022346.contigs.RAST.CDS.656

29. Nucleoside triphosphate tripolyhydrolase (NTPTP1), EC 3.1.5.1
   dGTP + H2O → Deoxyguanosine + triphosphate(5-)  (cytosol)
   Genes: ERR1022346.contigs.RAST.CDS.2507

30. adenylate kinase (Inorganic triphosphate) (ADK2), EC 2.7.4.3
   AMP + triphosphate(5-) ⇌ ADP + Diphosphate  (cytosol)
   Genes: ERR1022346.contigs.RAST.CDS.376

31. Sulfate Adenylyltransferase (SADT), EC 2.7.7.4
   ATP + H+ + sulfate → 5-adenylyl sulfate(2-) + Diphosphate  (cytosol)
   Genes: ERR1022346.contigs.RAST.CDS.1556 or ERR1022346.contigs.RAST.CDS.1555

32. Thymidylate Synthase (TMDS), EC 2.1.1.45
   dUMP + 5,10-Methylenetetrahydrofolate → 7,8-Dihydrofolate + dTMP  (cytosol)
   Genes: ERR1022346.contigs.RAST.CDS.2405

33. DTMP Kinase (DTMPK), EC 2.7.4.12, 2.7.4.13, 2.7.4.9
   ATP + dTMP → ADP + dTDP  (cytosol)
   Genes: ERR1022346.contigs.RAST.CDS.1939

34. Nucleoside-Diphosphate Kinase (ATP:dTDP) (NDPK4), EC 2.7.4.6
   ATP + dTDP ⇌ ADP + dTTP  (cytosol)

35. UMP Kinase (UMPK), EC 2.7.4.14, 2.7.4.22, 2.7.4.4
   ATP + UMP ⇌ ADP + UDP  (cytosol)